Organism: Moraxella macacae 0408225. Proteins placed by automatic annotation (unreviewed entries).

Member: anhydro-N-acetylmuramic acid kinase (EC 2.7.1.170). Genes: anmK (MOMA_03920, L2F9D1)
  1,6-anhydro-N-acetyl-beta-muramate + ATP + H2O = N-acetyl-D-muramate 6-phosphate + ADP + H(+) [RHEA:24952]

Pathway: 1,6-anhydro-N-acetylmuramate degradation (amino-sugar metabolism) in Moraxella macacae 0408225.
